Bacterial chemotaxis - Desulforamulus reducens
KEGG pathway drm02030
Organism: Desulforamulus reducens (Prokaryotes > Bacteria > Clostridia > Desulforamulus)
Genes are placed on KEGG's reference pathway by orthology. The organism may not use every step.
Class: Cellular Processes > Cell motility

Chemotaxis is the process by which cells sense chemical gradients in their environment and then move towards more favorable conditions. In chemotaxis, events at the receptors control autophosphorylation of the CheA histidine kinase, and the phosphohistidine is the substrate for the response regulator CheY, which catalyzes the transfer of the phosphoryl group to a conserved aspartate. The resulting CheY-P can interact with the switch mechanism in the motor. This interaction causes a change in behavior, such as in direction or speed of rotation of flagella.

## Interactions and regulation (reference wiring, genes placed by orthology)
* Dred_1267 [cheA]/Dred_2440 [cheA] activates Dred_2382 [cheY] and Dred_2439 [cheB] by phosphorylation.
* Dred_2439 [cheB] activates and inhibits Dred_1181 [mcp] group (Dred_1181 [mcp], Dred_0384 [mcp], Dred_0620 [mcp], Dred_1534 [mcp], Dred_1693 [mcp], Dred_2857 [mcp], Dred_1557 [mcp], Dred_2263 [mcp], Dred_2461 [mcp], Dred_2737 [mcp], Dred_2760 [mcp], Dred_2636 [mcp]) by demethylation.
* Dred_1181 [mcp] group activates the complex of Dred_2154 [cheW]/Dred_2441 [cheW] + Dred_1267 [cheA]/Dred_2440 [cheA].
* Dred_2382 [cheY] acts indirectly on the complex of Dred_2398 [fliN]/Dred_2380 [fliN]/Dred_1087 [fliN] + Dred_2381 [fliM] + Dred_2407 [fliG].
* Dred_2382 [cheY] dissociates from Dred_2383 [cheC].
* Dred_2383 [cheC] binds Dred_2385 [cheD].
* Dred_2385 [cheD] activates Dred_1181 [mcp] group.
* The complex of Dred_2398 [fliN]/Dred_2380 [fliN]/Dred_1087 [fliN] + Dred_2381 [fliM] + Dred_2407 [fliG] acts indirectly on the complex of Dred_0355 [motA]/Dred_2443 [motA] + Dred_0354 [motB]/Dred_2442 [motB].
* Dred_1268 [cheR]/Dred_2384 [cheR] activates and inhibits Dred_1181 [mcp] group by methylation.
* Dred_1476 [cheX] inhibits Dred_2382 [cheY] by dephosphorylation.
* Dred_2398 [fliN]/Dred_2380 [fliN]/Dred_1087 [fliN] inhibits Dred_2382 [cheY] by dephosphorylation.
* D-Ribose activates Dred_2522 [rbsB].

## Genes
* Dred_1181: methyl-accepting chemotaxis sensory transducer [K03406]
* Dred_0384: methyl-accepting chemotaxis sensory transducer [K03406]
* Dred_0620: methyl-accepting chemotaxis sensory transducer [K03406]
* Dred_1534: methyl-accepting chemotaxis sensory transducer [K03406]
* Dred_1693: methyl-accepting chemotaxis sensory transducer [K03406]
* Dred_2857: methyl-accepting chemotaxis sensory transducer [K03406]
* Dred_1557: methyl-accepting chemotaxis sensory transducer [K03406]
* Dred_2263: methyl-accepting chemotaxis sensory transducer [K03406]
* Dred_2461: methyl-accepting chemotaxis sensory transducer [K03406]
* Dred_2737: methyl-accepting chemotaxis sensory transducer [K03406]
* Dred_2760: methyl-accepting chemotaxis sensory transducer [K03406]
* Dred_2636: methyl-accepting chemotaxis sensory transducer [K03406]
* Dred_2522: ribose-binding protein [K10439]
* Dred_1267: integral membrane sensor hybrid histidine kinase [K03407; EC 2.7.13.3]
* Dred_2440: CheA signal transduction histidine kinase [K03407; EC 2.7.13.3]
* Dred_2154: putative CheW protein [K03408]
* Dred_2441: CheW protein [K03408]
* Dred_2382: response regulator receiver protein [K03413]
* Dred_2383: CheC, inhibitor of MCP methylation [K03410]
* Dred_1476: CheX protein (uncharacterized ORF in chemotaxis operon) [K03409]
* Dred_2439: response regulator receiver modulated CheB methylesterase [K03412; EC 3.1.1.61, 3.5.1.44]
* Dred_2385: CheD [K03411; EC 3.5.1.44]
* Dred_1268: MCP methyltransferase, CheR-type [K00575; EC 2.1.1.80]
* Dred_2384: Protein-glutamate O-methyltransferase [K00575; EC 2.1.1.80]
* Dred_2407: flagellar motor switch protein FliG [K02410]
* Dred_2381: flagellar motor switch protein FliM [K02416]
* Dred_2398: surface presentation of antigens (SPOA) protein [K02417]
* Dred_2380: CheC, inhibitor of MCP methylation [K02417]
* Dred_1087: CheC, inhibitor of MCP methylation [K02417]
* Dred_0355: MotA/TolQ/ExbB proton channel [K02556]
* Dred_2443: MotA/TolQ/ExbB proton channel [K02556]
* Dred_0354: OmpA/MotB domain protein [K02557]
* Dred_2442: OmpA/MotB domain protein [K02557]
